# Nitrogen metabolism - Pukyongia salina
KEGG pathway aue00910
Organism: Pukyongia salina (Prokaryotes > Bacteria > Bacteroidota > Pukyongia)
Projected from a reference pathway through KEGG orthologs, so not all of it need apply to this organism.
Only part of this genome's gene assignments is listed here.
Class: Metabolism > Energy metabolism

Reactions:
* Ammonia => L-Glutamine. ATP + L-Glutamate + Ammonia <=> ADP + Orthophosphate + L-Glutamine (R00253, EC 6.3.1.2). Catalysed by glutamine synthetase: C5O00_09260.
* CO2 => HCO3-. HCO3- + H+ <=> CO2 + H2O (R10092, EC 4.2.1.1). Catalysed by carbonic anhydrase: C5O00_10965.
